AGORA2 Bifidobacterium thermophilum RBL67: Citric acid cycle
Organism: Bifidobacterium thermophilum RBL67
19 reactions and 11 genes.

- Citrate <=> cis-Aconitate + H2O in the cytosol. aconitase (half-reaction A, Citrate hydro-lyase) (EC 4.2.1.3), encoded by g.31452.CDS.476 and g.31452.CDS.476.
- cis-Aconitate + H2O <=> Isocitrate in the cytosol. aconitase (half-reaction B, Isocitrate hydro-lyase) (EC 4.2.1.3), encoded by g.31452.CDS.476 and g.31452.CDS.476.
- Isocitrate + NADP+ => 2-Oxoglutarate + CO2 + NADPH in the cytosol. Isocitrate Dehydrogenase (NADP) (EC 1.1.1.42), encoded by 1254439.12.999_7.peg.
- 2-Oxoglutarate + H+ + Thiamine diphosphate => 3-Carboxy-1-hydroxypropyl-ThPP + CO2 in the cytosol. 2-oxoglutarate dehydrogenase (EC 1.2.4.2), encoded by 1254439.12.1771_13.peg.
- 3-Carboxy-1-hydroxypropyl-ThPP + lipoamide <=> S-Succinyldihydrolipoamide + Thiamine diphosphate in the cytosol. 3-Carboxy-1-hydroxypropyl-ThPP:lipoamide (EC 1.2.4.2), encoded by 1254439.12.1771_13.peg.
- Citrate + CoA + H+ <=> Acetyl-CoA + H2O + Oxaloacetate in the cytosol. Oxaloacetate synthase, reversible (EC 2.3.3.1, 2.3.3.3, 4.1.3.7), encoded by 1254439.12.1268.peg.
- L-malate + NAD+ <=> H+ + NADH + Oxaloacetate in the cytosol. Malate Dehydrogenase (EC 1.1.1.299, 1.1.1.37), no gene assigned.
- ITP(3-) + Oxaloacetate => CO2 + IDP(3-) + Phosphoenolpyruvate in the cytosol. ITP oxaloacetate carboxy lyase adding ITP phosphoenolpyruvate forming, irreversible, encoded by g.31452.CDS.1237.
- ATP + Oxaloacetate <=> ADP + CO2 + Phosphoenolpyruvate in the cytosol. phosphoenolpyruvate carboxykinase (EC 4.1.1.49), no gene assigned.
- FADH2 + Ubiquinone-8 <=> FAD + Ubiquinol-8 in the cytosol. succinate dehyrdogenase (EC 1.3.99.1), encoded by g.31452.CDS.807 and g.31452.CDS.686.
- Fumarate + Menaquinol 8 => Menaquinone 8 + Succinate in the cytosol. fumarate reductase (EC 1.3.99.1), no gene assigned.
- Menaquinone 8 + Succinate => Fumarate + Menaquinol 8 in the cytosol. succinate dehydrogenase (irreversible) (menaquinone8), encoded by 1254439.12.775_28.peg or 1254439.12.776_27.peg.
- 2-Demethylmenaquinol 8 + Fumarate => 2-Demethylmenaquinone 8 + Succinate in the cytosol. fumarate reductase (EC 1.3.99.1), no gene assigned.
- FAD + Succinate <=> FADH2 + Fumarate in the cytosol. succinate dehydrogenase (EC 1.3.5.2), encoded by g.31452.CDS.807 and g.31452.CDS.686 and unknown gene.
- Fumarate + Ubiquinol-8 => Ubiquinone-8 + Succinate in the cytosol. fumarate reductase (EC 1.3.99.1), no gene assigned.
- Ubiquinone-8 + Succinate => Fumarate + Ubiquinol-8 in the cytosol. succinate dehydrogenase (irreversible) (EC 1.3.5.2), encoded by 1254439.12.775_28.peg or 1254439.12.776_27.peg.
- Fumarate + H2O <=> L-malate in the cytosol. Fumarase (EC 4.2.1.2), no gene assigned.
- ATP + CoA + Succinate <=> ADP + phosphate + Succinyl-CoA in the cytosol. succinyl-CoA synthetase (ADP-forming) (EC 6.2.1.5), encoded by 1254439.12.1042_20.peg or 1254439.12.1043_21.peg.
- dihydrolipoamide + Succinyl-CoA => S-Succinyldihydrolipoamide + CoA in the cytosol. succinyl-CoA:enzyme N6-(dihydrolipoyl)lysine S-succinyltransferase, irreversible, encoded by 1254439.12.1771_13.peg.

Genes: 1254439.12.1771_13.peg, g.31452.CDS.476, 1254439.12.999_7.peg, g.31452.CDS.1237, 1254439.12.1268.peg, g.31452.CDS.807, g.31452.CDS.686, 1254439.12.775_28.peg, 1254439.12.776_27.peg, 1254439.12.1042_20.peg, 1254439.12.1043_21.peg